Organism: Colletotrichum tanaceti. Proteins placed by automatic annotation (unreviewed entries).

Other members. Genes: XYR1 (CTA1_12100, A0A4U6XQZ4)

Pathway: D-xylose degradation (carbohydrate metabolism) in Colletotrichum tanaceti.
